One subsystem of Gut microbiome atlas model msp_0121, a genome-scale metabolic model of Oscillibacter sp. CAG:241 62 21 (metagenomic species pangenome msp_0121): 10 reactions.
The model file names no subsystems; reactions are grouped by the subsystem or pathway that their identifiers have in BiGG, VMH, KEGG or MetaCyc, so a group may be only a fragment of its pathway.

1. ATP:4-amino-5-hydroxymethyl-2-methylpyrimidine 5-phosphotransferase, EC 2.7.1.49
   ATP + Toxopyrimidine => ADP + 4-Amino-5-phosphomethyl-2-methylpyrimidine  (cytosol)

2. ATP:4-amino-2-methyl-5-phosphomethylpyrimidine phosphotransferase, EC 2.7.4.7
   ATP + 4-Amino-5-phosphomethyl-2-methylpyrimidine <=> ADP + 4-Amino-2-methyl-5-diphosphomethylpyrimidine  (cytosol)

3. 2-Methyl-4-amino-5-hydroxymethylpyrimidine-diphosphate:4-methyl-5-, EC 2.5.1.3
   H+ + 4-Methyl-5--2-phosphoethyl-thiazole + 4-Amino-2-methyl-5-diphosphomethylpyrimidine <=> PPi + Thiamine phosphate  (cytosol)

4. thiamin phosphatase, extracellular, EC 3.1.3.-, 3.1.3.2
   H2O + Thiamine phosphate => Phosphate + H+ + Thiamin  (cytosol)

5. ATP:thiamin pyrophosphotransferase, EC 2.7.6.2
   ATP + Thiamin => AMP + TPP  (cytosol)

6. Thiamin diphosphate phosphohydrolase, EC 3.6.1.15
   H2O + TPP => Phosphate + H+ + Thiamine phosphate  (cytosol)

7. ATP:thiamin pyrophosphotransferase, EC 2.7.4.15, 2.7.6.2
   ATP + TPP <=> ADP + Thiamin triphosphate  (cytosol)

8. ATP:4-methyl-5-(2-hydroxyethyl)-thiazole 2-phosphotransferase, EC 2.7.1.50
   ATP + 4-Methyl-5--2-hydroxyethyl-thiazole => ADP + 4-Methyl-5--2-phosphoethyl-thiazole  (cytosol)

9. 1-Deoxy-D-xylulose-5-phosphate pyruvate-lyase (carboxylating), EC 2.2.1.7
   Pyruvate + H+ + Glyceraldehyde3-phosphate => CO2 + 1-deoxy-D-xylulose5-phosphate  (cytosol)

10. L-cysteine:[ThiI] sulfurtransferase, EC 2.8.1.7
   L-Cysteine + C15811 <=> L-Alanine + C15812  (cytosol)

Subsystem: Thiamine metabolism